Pathway: Riboflavin metabolism - Rhodococcus pseudokoreensis
KEGG pathway rpsk00740
Organism: Rhodococcus pseudokoreensis (Prokaryotes > Bacteria > Actinomycetota > Rhodococcus)
The steps and any description are KEGG's general ones. This genome's genes are matched to them by orthology.
Class: Metabolism > Metabolism of cofactors and vitamins

## Riboflavin biosynthesis, plants and bacteria, GTP => riboflavin/FMN/FAD (module M00125, partly present)
Step 1: GTP => 2,5-Diamino-6-(5-phospho-D-ribosylamino)pyrimidin-4(3H)-one. GTP + 4 H2O <=> Formate + 2,5-Diamino-6-(5-phospho-D-ribosylamino)pyrimidin-4(3H)-one + 2 Orthophosphate (R00425, EC 3.5.4.25). Catalysed by GTP cyclohydrolase II: JWS13_23225; 3,4-dihydroxy 2-butanone 4-phosphate synthase / GTP cyclohydrolase II: JWS13_06660, ribA (JWS13_19930), ribB (JWS13_27770), JWS13_31080, JWS13_31195, ribB (JWS13_37610).
Step 2: 2,5-Diamino-6-(5-phospho-D-ribosylamino)pyrimidin-4(3H)-one => 5-Amino-6-(5'-phosphoribosylamino)uracil. 2,5-Diamino-6-(5-phospho-D-ribosylamino)pyrimidin-4(3H)-one + H2O <=> 5-Amino-6-(5'-phosphoribosylamino)uracil + Ammonia (R03459, EC 3.5.4.26). Catalysed by diaminohydroxyphosphoribosylaminopyrimidine deaminase / 5-amino-6-(5-phosphoribosylamino)uracil reductase: ribD (JWS13_06670).
Step 3: 5-Amino-6-(5'-phosphoribosylamino)uracil => 5-Amino-6-(5'-phospho-D-ribitylamino)uracil. 5-Amino-6-(5'-phospho-D-ribitylamino)uracil + NADP+ <=> 5-Amino-6-(5'-phosphoribosylamino)uracil + NADPH + H+ (R03458, EC 1.1.1.193). Catalysed by diaminohydroxyphosphoribosylaminopyrimidine deaminase / 5-amino-6-(5-phosphoribosylamino)uracil reductase: ribD.
Step 4: 5-Amino-6-(5'-phospho-D-ribitylamino)uracil => 5-Amino-6-(1-D-ribitylamino)uracil. Reaction R07280. No gene is listed for this step.
Step 5: New starting compound: D-Ribulose 5-phosphate => L-3,4-Dihydroxybutan-2-one 4-phosphate. D-Ribulose 5-phosphate <=> L-3,4-Dihydroxybutan-2-one 4-phosphate + Formate (R07281, EC 4.1.99.12). Catalysed by 3,4-dihydroxy 2-butanone 4-phosphate synthase: JWS13_18845, JWS13_26045; 3,4-dihydroxy 2-butanone 4-phosphate synthase / GTP cyclohydrolase II: JWS13_06660, ribA, ribB, JWS13_31080, JWS13_31195.
Step 6: 5-Amino-6-(1-D-ribitylamino)uracil + L-3,4-Dihydroxybutan-2-one 4-phosphate => 6,7-Dimethyl-8-(D-ribityl)lumazine. 5-Amino-6-(1-D-ribitylamino)uracil + L-3,4-Dihydroxybutan-2-one 4-phosphate <=> 6,7-Dimethyl-8-(D-ribityl)lumazine + 2 H2O + Orthophosphate (R04457, EC 2.5.1.78). Catalysed by 6,7-dimethyl-8-ribityllumazine synthase: JWS13_06655, JWS13_37840.
Step 7: 6,7-Dimethyl-8-(D-ribityl)lumazine => Riboflavin. 2 6,7-Dimethyl-8-(D-ribityl)lumazine <=> Riboflavin + 5-Amino-6-(1-D-ribitylamino)uracil (R00066, EC 2.5.1.9). Catalysed by riboflavin synthase: JWS13_06665.
Step 8: Riboflavin => FMN. ATP + Riboflavin <=> ADP + FMN (R00549, EC 2.7.1.26). Catalysed by riboflavin kinase / FMN adenylyltransferase: JWS13_08015.
Step 9: FMN => FAD. ATP + FMN <=> Diphosphate + FAD (R00161, EC 2.7.7.2). Catalysed by riboflavin kinase / FMN adenylyltransferase: JWS13_08015.

## Further reactions
  FMN => Reduced FMN. Reduced FMN + NAD+ <=> FMN + NADH + H+ (R05705, EC 1.5.1.36). Catalysed by flavin reductase (NADH): JWS13_29875.
  Reduced FMN => Dimethylbenzimidazole. Reduced FMN + Oxygen <=> Dimethylbenzimidazole + D-Erythrose 4-phosphate + H2O (R09083, EC 1.13.11.79). Catalysed by 5,6-dimethylbenzimidazole synthase: bluB (JWS13_09055).
  FMN => Reduced FMN. Reduced FMN + NADP+ <=> FMN + NADPH + H+ (R05706, EC 1.5.1.38). Catalysed by FMN reductase: JWS13_18835, JWS13_37120.
  Riboflavin => Reduced riboflavin. Reduced riboflavin + NAD+ <=> Riboflavin + NADH + H+ (R09750, EC 1.5.1.36). Catalysed by flavin reductase (NADH): JWS13_29875.
  FAD => FADH2. FADH2 + NAD+ <=> FAD + NADH + H+ (R09748, EC 1.5.1.36). Catalysed by flavin reductase (NADH): JWS13_29875.

## Other genes on the map
  nphA (JWS13_19000): NADH-dependent flavin reductase [K29136; EC 1.5.1.36]
